UDP-N-acetyl-alpha-D-glucosamine biosynthesis in Vagococcus fessus

Class: Nucleotide-sugar biosynthesis. Proteins placed by automatic annotation (unreviewed entries).

Sub-pathway: UDP-N-acetyl-alpha-D-glucosamine from N-acetyl-alpha-D-glucosamine 1-phosphate
Step 1 of 1: UDP-N-acetylglucosamine diphosphorylase (EC 2.7.7.23); glucosamine-1-phosphate N-acetyltransferase (EC 2.3.1.157). Genes: glmU (CBF31_07695, A0A430A8Y1)
  N-acetyl-alpha-D-glucosamine 1-phosphate + UTP + H(+) = UDP-N-acetyl-alpha-D-glucosamine + diphosphate [RHEA:13509]
  alpha-D-glucosamine 1-phosphate + acetyl-CoA = N-acetyl-alpha-D-glucosamine 1-phosphate + CoA + H(+) [RHEA:13725]
